MapMan bin: RNA processing > mRNA silencing > miRNA pathway > pri-miRNA-DCL1 association factor (DAWDLE)
Species: Calamus simplicifolius
Database: MapMan bin assignment (PLAZA 5.0)
Identifier: 16.9.2.2
Parent bin: RNA processing > mRNA silencing > miRNA pathway

Genes assigned to this bin (1):
- CALSI_Maker00019487
